Organism: Bacillus subtilis 168
Source: BsubCyc 2.6
This pathway was predicted computationally in this organism.

Steps:
1. methylglyoxal + glutathione => S-lactoyl-glutathione (EC 4.4.1.5)
   enzyme: putative lactoylglutathione lyase, encoded by glxA (BSU38370); evidence: computational, PMID 22960854
   enzyme: putative methylglyoxalase, encoded by glxB (BSU32660)
2. S-lactoyl-glutathione + H2O => H+ + glutathione + (R)-lactate (EC 3.1.2.6)
   no enzyme is linked to this step in the database
3. an electron-transfer quinone + (R)-lactate [in] => an electron-transfer quinol + pyruvate [in] (EC 1.1.5; location: extracellular space to cytosol)
   no enzyme is linked to this step in the database

Genes (2): glxA, glxB

This is the pathway methylglyoxal degradation I

Identifier: PWY-5386
Pathway class: Aldehyde Degradation; Methylglyoxal Detoxification
Linked pathways: methylglyoxal -> dihydroxyacetone phosphate <=> methylglyoxal + phosphate; pyruvate -> pyruvate decarboxylation to acetyl CoA
Key reactions: GLYOXI-RXN
Evidence: computational
